# Coenzyme metabolism > iron-sulfur cluster assembly machinery > cytosolic CIA system > assembly phase > electron donor complex > component TAH18

Organism: Triticum turgidum
Source: MapMan bin assignment (PLAZA 5.0)

Genes assigned to this bin (6):
TRITD1Av1G144780, TRITD1Bv1G136930, TRITD3Av1G184400, TRITD3Bv1G166520, TRITD6Av1G061380, TRITD6Bv1G070920

Identifier: 7.11.3.1.1.2
Parent bin: Coenzyme metabolism > iron-sulfur cluster assembly machinery > cytosolic CIA system > assembly phase > electron donor complex
